MapMan bin: Cytoskeleton organisation > actin and tubulin folding > CCT chaperonin folding complex > subunit theta (CCT8)
Species: Beta vulgaris
Database: MapMan bin assignment (PLAZA 5.0)
Identifier: 20.3.1.8
Parent bin: Cytoskeleton organisation > actin and tubulin folding > CCT chaperonin folding complex

Genes assigned to this bin (2):
- EL10Ac5g12659
- EL10Ac3g06816
